A KEGG organism pathway
Organism: Ursus americanus (American black bear) (Eukaryotes > Animals > Mammals > Carnivora)
Projected from a reference pathway through KEGG orthologs, so not all of it need apply to this organism.

[Interactions and regulation (reference wiring, genes placed by orthology)]
- Calcium cation activates TRPC1.
- Serotonin activates HTR2B/HTR2A/HTR2C.
- HTR2B/HTR2A/HTR2C activates GNAQ.
- GNAQ activates PLCB3 group (PLCB3, PLCB1, PLCB4, PLCB2).
- PLCB3 group activates D-myo-Inositol 1,4,5-trisphosphate.
- D-myo-Inositol 1,4,5-trisphosphate activates ITPR1/ITPR2/ITPR3.
- Serotonin activates HTR3C/123778951 [HTR3], HTR4/HTR6/HTR7, HTR1E group (HTR1E, HTR1D, HTR1F, HTR1A, HTR1B) and HTR5A/123796569 [HTR5].
- HTR2B/HTR2A/HTR2C activates CACNA1C group (CACNA1C, CACNA1D, CACNA1F, CACNA1S).
- GNAQ activates PLA2G4E group (PLA2G4E, PLA2G4D, PLA2G4A, PLA2G4B, PLA2G4F).
- HTR5A/123796569 [HTR5] activates GNAI1 group (GNAI1, GNAI3, GNAI2, GNAO1, GNB1, GNB2, GNB3, GNB4, GNB5, GNG2, GNG3, GNG4, GNG5, GNG7, GNG8, GNG10, GNG11, GNG14, GNG12, GNG13, GNGT1, GNGT2, 123787748 [GNG5], 123776695 [GNG10]).
- GNAI1 group activates PLCB3 group and KCNJ3 group (KCNJ3, KCNJ6, KCNJ9, KCNJ5).
- GNAI1 group inhibits CACNA1A/CACNA1B and ADCY5.
- HTR1E group activates GNAI1 group.
- HTR4/HTR6/HTR7 activates GNAS/123803297 [GNAS].
- GNAS/123803297 [GNAS] activates ADCY5.
- Diacylglycerol activates PRKCA/PRKCB/PRKCG.
- Calcium cation activates PRKCA/PRKCB/PRKCG.
- PTGS1/PTGS2 indirectly inhibits ADCY5.
- PRKCA/PRKCB/PRKCG inhibits CASP3.
- Calcium cation indirectly activates HRAS/KRAS/NRAS and DUSP1.
- DUSP1 inhibits MAPK3/MAPK1 by dephosphorylation.
- MAPK3/MAPK1 activates PRKCA/PRKCB/PRKCG.
- HRAS/KRAS/NRAS activates ARAF/BRAF/RAF1.
- ARAF/BRAF/RAF1 activates MAP2K1.
- MAP2K1 activates MAPK3/MAPK1 by phosphorylation.
- RAPGEF3 activates 3',5'-Cyclic AMP.
- 3',5'-Cyclic AMP activates PRKACB/PRKACA.

[Genes]
- MAOB (123786636): LOW QUALITY PROTEIN: amine oxidase [flavin-containing] B-like [K00274; EC 1.4.3.4]
- 123786638: amine oxidase [flavin-containing] A [K00274; EC 1.4.3.4]
- ALOX12 (123792172): polyunsaturated fatty acid lipoxygenase ALOX12 [K00458; EC 1.13.11.31]
- ALOX15 (123792173): polyunsaturated fatty acid lipoxygenase ALOX15 [K00460; EC 1.13.11.33]
- ALOX5 (123800343): polyunsaturated fatty acid 5-lipoxygenase [K00461; EC 1.13.11.34]
- TPH2 (123787118): tryptophan 5-hydroxylase 2 [K00502; EC 1.14.16.4]
- TPH1 (123791643): tryptophan 5-hydroxylase 1 [K00502; EC 1.14.16.4]
- PTGS1 (123788000): prostaglandin G/H synthase 1 [K00509; EC 1.14.99.1]
- DDC (123786262): aromatic-L-amino-acid decarboxylase isoform X1 [K01593; EC 4.1.1.28, 4.1.1.105]
- CASP3 (123784520): caspase-3 [K02187; EC 3.4.22.56]
- PRKCA (123803224): protein kinase C alpha type isoform X1 [K02677; EC 2.7.11.13]
- HRAS (123775506): GTPase HRas isoform X1 [K02833]
- HTR1E (123776170): 5-hydroxytryptamine receptor 1E [K04153]
- HTR1D (123782337): 5-hydroxytryptamine receptor 1D [K04153]
- HTR1F (123784336): 5-hydroxytryptamine receptor 1F [K04153]
- HTR1A (123790557): 5-hydroxytryptamine receptor 1A [K04153]
- HTR1B (123796499): 5-hydroxytryptamine receptor 1B [K04153]
- HTR2B (123790080): 5-hydroxytryptamine receptor 2B [K04157]
- HTR2A (123791836): 5-hydroxytryptamine receptor 2A [K04157]
- HTR2C (123797203): 5-hydroxytryptamine receptor 2C [K04157]
- HTR4 (123803672): 5-hydroxytryptamine receptor 4 [K04160]
- HTR5A (123789516): 5-hydroxytryptamine receptor 5 [K04161]
- 123796569: 5-hydroxytryptamine receptor 5 [K04161]
- HTR6 (123782447): 5-hydroxytryptamine receptor 6 [K04162]
- HTR7 (123800387): 5-hydroxytryptamine receptor 7 [K04163]
- CACNA1A (123801736): LOW QUALITY PROTEIN: voltage-dependent P/Q-type calcium channel subunit alpha-1A [K04344]
- PRKACB (123795272): cAMP-dependent protein kinase catalytic subunit beta isoform X1 [K04345; EC 2.7.11.11]
- PRKACA (123801768): cAMP-dependent protein kinase catalytic subunit alpha [K04345; EC 2.7.11.11]
- GNG14 (123777697): putative guanine nucleotide-binding protein G(I)/G(S)/G(O) subunit gamma-14 [K04347]
- GNG12 (123795327): guanine nucleotide-binding protein G(I)/G(S)/G(O) subunit gamma-12 [K04347]
- BRAF (123788872): serine/threonine-protein kinase B-raf isoform X1 [K04365; EC 2.7.11.1]
- RAF1 (123802053): RAF proto-oncogene serine/threonine-protein kinase isoform X1 [K04366; EC 2.7.11.1]
- MAP2K1 (123800861): dual specificity mitogen-activated protein kinase kinase 1 isoform X1 [K04368; EC 2.7.12.2]
- MAPK3 (123784602): mitogen-activated protein kinase 3 [K04371; EC 2.7.11.24]
- MAPK1 (123795639): mitogen-activated protein kinase 1 [K04371; EC 2.7.11.24]
- APP (123784172): amyloid beta A4 protein [K04520]
- GNAO1 (123798421): guanine nucleotide-binding protein G(o) subunit alpha isoform X1 [K04534]
- GNB1 (123796116): guanine nucleotide-binding protein G(I)/G(S)/G(T) subunit beta-1 [K04536]
- GNB2 (123777259): guanine nucleotide-binding protein G(I)/G(S)/G(T) subunit beta-2 [K04537]
- GNB4 (123786411): guanine nucleotide-binding protein subunit beta-4 [K04538]
- GNB5 (123801797): guanine nucleotide-binding protein subunit beta-5 isoform X1 [K04539]
- GNG3 (123789819): guanine nucleotide-binding protein G(I)/G(S)/G(O) subunit gamma-3 [K04540]
- GNG4 (123783123): guanine nucleotide-binding protein G(I)/G(S)/G(O) subunit gamma-4 [K04541]
- 123787748: guanine nucleotide-binding protein G(I)/G(S)/G(O) subunit gamma-5-like [K04542]
- GNG5 (123795269): guanine nucleotide-binding protein G(I)/G(S)/G(O) subunit gamma-5 [K04542]
- GNG7 (123793984): guanine nucleotide-binding protein G(I)/G(S)/G(O) subunit gamma-7 [K04543]
- GNG8 (123778756): guanine nucleotide-binding protein G(I)/G(S)/G(O) subunit gamma-8 [K04544]
- 123776695: guanine nucleotide-binding protein G(I)/G(S)/G(O) subunit gamma-10 [K04545]
- GNG10 (123803383): guanine nucleotide-binding protein G(I)/G(S)/G(O) subunit gamma-10 [K04545]
- GNG11 (123789281): guanine nucleotide-binding protein G(I)/G(S)/G(O) subunit gamma-11 [K04546]
- GNG13 (123783660): guanine nucleotide-binding protein G(I)/G(S)/G(O) subunit gamma-13 [K04547]
- GNGT1 (123789282): guanine nucleotide-binding protein G(T) subunit gamma-T1 [K04548]
- GNGT2 (123802847): guanine nucleotide-binding protein G(I)/G(S)/G(O) subunit gamma-T2 [K04549]
- GNAI1 (123789354): guanine nucleotide-binding protein G(i) subunit alpha-1 [K04630]
- GNAI3 (123795104): guanine nucleotide-binding protein G(i) subunit alpha-3 [K04630]
- GNAI2 (123798684): guanine nucleotide-binding protein G(i) subunit alpha-2 [K04630]
- GNAS (123803290): LOW QUALITY PROTEIN: guanine nucleotide-binding protein G(s) subunit alpha isoforms XLas-like [K04632]
- 123803297: neuroendocrine secretory protein 55 [K04632]
- GNAQ (123781527): guanine nucleotide-binding protein G(q) subunit alpha isoform X1 [K04634]
- 123778951: LOW QUALITY PROTEIN: 5-hydroxytryptamine receptor 3D-like [K04819]
- HTR3C (123778953): 5-hydroxytryptamine receptor 3C-like [K04819]
- CACNA1B (123796292): voltage-dependent N-type calcium channel subunit alpha-1B isoform X1 [K04849]
- CACNA1C (123777895): voltage-dependent L-type calcium channel subunit alpha-1C [K04850]
- CACNA1D (123798762): voltage-dependent L-type calcium channel subunit alpha-1D isoform X1 [K04851]
- CACNA1F (123797184): voltage-dependent L-type calcium channel subunit alpha-1F isoform X1 [K04853]
- CACNA1S (123785763): LOW QUALITY PROTEIN: voltage-dependent L-type calcium channel subunit alpha-1S [K04857]
- 123789022: potassium voltage-gated channel subfamily D member 2 [K04892]
- KCND2 (123789024): potassium voltage-gated channel Shal-related subfamily D member 2 [K04892]
- KCNN2 (123790456): small conductance calcium-activated potassium channel protein 2 [K04943]
- ITPR1 (123799165): inositol 1,4,5-trisphosphate receptor type 1 isoform X1 [K04958]
- ITPR2 (123801684): inositol 1,4,5-trisphosphate receptor type 2 [K04959]
- ITPR3 (123790908): inositol 1,4,5-trisphosphate receptor type 3 [K04960]
- TRPC1 (123788447): transient receptor potential cation channel subfamily C member 1 [K04964]
- KCNJ3 (123781945): G protein-activated inward rectifier potassium channel 1 [K04997]
- KCNJ5 (123783193): G protein-activated inward rectifier potassium channel 4 [K04999]
- KCNJ6 (123802678): G protein-activated inward rectifier potassium channel 2 [K05000]
- KCNJ9 (123783535): G protein-activated inward rectifier potassium channel 3 [K05002]
- SLC6A4 (123777034): sodium-dependent serotonin transporter [K05037]
- GABRB2 (123788560): gamma-aminobutyric acid receptor subunit beta-2 isoform X1 [K05181]
- GABRB3 (123790822): gamma-aminobutyric acid receptor subunit beta-3 [K05181]
- PLCB3 (123778465): 1-phosphatidylinositol 4,5-bisphosphate phosphodiesterase beta-3 [K05858; EC 3.1.4.11]
- PLCB1 (123799710): 1-phosphatidylinositol 4,5-bisphosphate phosphodiesterase beta-1 isoform X1 [K05858; EC 3.1.4.11]
- PLCB4 (123799736): 1-phosphatidylinositol 4,5-bisphosphate phosphodiesterase beta-4 [K05858; EC 3.1.4.11]
- PLCB2 (123804253): 1-phosphatidylinositol 4,5-bisphosphate phosphodiesterase beta-2 isoform X1 [K05858; EC 3.1.4.11]
- 123777781: cytochrome P450 2C41-like [K07413; EC 1.14.14.1]
- 123783991: LOW QUALITY PROTEIN: cytochrome P450 2C21-like [K07413; EC 1.14.14.1]
- 123783992: cytochrome P450 2C21-like [K07413; EC 1.14.14.1]
- 123783994: cytochrome P450 2C21-like [K07413; EC 1.14.14.1]
- 123791300: cytochrome P450 2C41-like [K07413; EC 1.14.14.1]
- 123800006: cytochrome P450 2C23-like [K07413; EC 1.14.14.1]
- 123800347: cytochrome P450 2C41-like isoform X1 [K07413; EC 1.14.14.1]
- CYP2D6 (123780676): cytochrome P450 2D15 isoform X1 [K07414; EC 1.14.14.1]
- CYP2J2 (123795371): cytochrome P450 2J2 [K07418; EC 1.14.14.1, 1.14.14.73, 1.14.14.74, 1.14.14.75]
- 123793726: cytochrome P450 4X1 isoform X1 [K07428; EC 1.14.14.1]
- GNB3 (123781583): guanine nucleotide-binding protein G(I)/G(S)/G(T) subunit beta-3 [K07825]
- GNG2 (123800611): guanine nucleotide-binding protein G(I)/G(S)/G(O) subunit gamma-2 [K07826]
- KRAS (123801699): GTPase KRas isoform X1 [K07827]
- NRAS (123795037): GTPase NRas [K07828]
- RAPGEF3 (123794811): rap guanine nucleotide exchange factor 3 isoform X1 [K08014]
- ALOX12B (123792056): arachidonate 12-lipoxygenase (R-type) [K08021; EC 1.13.11.-]
- ALOX15B (123792117): polyunsaturated fatty acid lipoxygenase ALOX15B isoform X1 [K08022; EC 1.13.11.33, 1.13.11.-]
- ADCY5 (123802178): adenylate cyclase type 5 [K08045; EC 4.6.1.1]
- SLC18A1 (123789908): chromaffin granule amine transporter isoform X1 [K08155]
- SLC18A2 (123795992): synaptic vesicular amine transporter [K08155]
- ARAF (123786515): serine/threonine-protein kinase A-Raf [K08845; EC 2.7.11.1]
- PTGS2 (123801412): prostaglandin G/H synthase 2 [K11987; EC 1.14.99.1]
- PLA2G4E (123775802): cytosolic phospholipase A2 epsilon isoform X1 [K16342; EC 3.1.1.4]
- PLA2G4D (123776483): cytosolic phospholipase A2 delta [K16342; EC 3.1.1.4]
- PLA2G4A (123801377): cytosolic phospholipase A2 [K16342; EC 3.1.1.4]
- PLA2G4B (123803827): cytosolic phospholipase A2 beta [K16342; EC 3.1.1.4]
- PLA2G4F (123803837): cytosolic phospholipase A2 zeta [K16342; EC 3.1.1.4]
- PRKCB (123778823): protein kinase C beta type isoform X1 [K19662; EC 2.7.11.13]
- PRKCG (123786995): protein kinase C gamma type [K19663; EC 2.7.11.13]
- DUSP1 (123788597): dual specificity protein phosphatase 1 [K21278; EC 3.1.3.16, 3.1.3.48]

Name of this pathway: Serotonergic synapse - Ursus americanus (American black bear)
KEGG pathway uar04726
Class: Organismal Systems > Nervous system
